Cellular respiration > oxidative phosphorylation > cytochrome c > CCM cytochrome c maturation system (system I)
Fragaria vesca, MapMan bin assignment (PLAZA 5.0)

Identifier: 2.4.4.2
Parent bin: Cellular respiration > oxidative phosphorylation > cytochrome c
Child terms with annotated genes: Cellular respiration > oxidative phosphorylation > cytochrome c > CCM cytochrome c maturation system (system I) > CcmABC complex (2); Cellular respiration > oxidative phosphorylation > cytochrome c > CCM cytochrome c maturation system (system I) > heme chaperone (CcmE) (1); Cellular respiration > oxidative phosphorylation > cytochrome c > CCM cytochrome c maturation system (system I) > apocytochrome-heme assembly complex (1)

Cellular respiration > oxidative phosphorylation > cytochrome c > CCM cytochrome c maturation system (system I) > CcmABC complex (2):
- FvH4_1g01200
- FvH4_1g01210

Cellular respiration > oxidative phosphorylation > cytochrome c > CCM cytochrome c maturation system (system I) > heme chaperone (CcmE) (1):
- FvH4_3g43060

Cellular respiration > oxidative phosphorylation > cytochrome c > CCM cytochrome c maturation system (system I) > apocytochrome-heme assembly complex (1):
- FvH4_6g31840
